One subsystem of Gut microbiome atlas model msp_0861, a genome-scale metabolic model of unclassified Oscillibacter (metagenomic species pangenome msp_0861): 16 reactions.
The model file names no subsystems; reactions are grouped by the subsystem or pathway that their identifiers have in BiGG, VMH, KEGG or MetaCyc, so a group may be only a fragment of its pathway.

1. (R)-Mevalonate:NAD+ oxidoreductase (CoA-acetylating), EC 1.1.1.88
   2 NAD + CoA + Mevalonic acid ⇌ 2 NADH + 2 H+ + HMG-CoA  (cytosol)

2. ATP:(R)-5-phosphomevalonate phosphotransferase, EC 2.7.4.2
   ATP + 5-phosphomevalonate ⇌ ADP + 5-diphosphomevalonate  (cytosol)

3. ATP:(R)-5-diphosphomevalonate carboxy-lyase (dehydrating), EC 4.1.1.33
   ATP + 5-diphosphomevalonate → ADP + Phosphate + CO2 + Isopentenyldiphosphate  (cytosol)

4. Isopentenyl-diphosphate delta3-delta2-isomerase, EC 5.3.3.2
   Isopentenyldiphosphate ⇌ DMAPP  (cytosol)

5. Dimethylallyl-diphosphate:isopentenyl-diphosphate, EC 2.5.1.1, 2.5.1.10, 2.5.1.29
   Isopentenyldiphosphate + DMAPP → PPi + Geranyldiphosphate  (cytosol)

6. Geranyl-diphosphate:isopentenyl-diphosphate geranyltrans-transferase, EC 2.5.1.1, 2.5.1.10, 2.5.1.29
   Isopentenyldiphosphate + Geranyldiphosphate → PPi + Farnesyldiphosphate  (cytosol)

7. trans,trans-Farnesyl-diphosphate:isopentenyl-diphosphate, EC 2.5.1.29
   Isopentenyldiphosphate + Farnesyldiphosphate → PPi + Geranylgeranyl diphosphate  (cytosol)

8. decaprenyl synthase, EC 2.5.1.91
   7 Isopentenyldiphosphate + Farnesyldiphosphate → 7 PPi + all trans Decaprenyl diphosphate  (cytosol)

9. di-trans,poly-cis-Decaprenyl-diphosphate:isopentenyl-diphosphate, EC 2.5.1.31
   7 Isopentenyldiphosphate + trans,trans,cis-Geranylgeranyl diphosphate → 7 PPi + Bactoprenyl diphosphate  (cytosol)

10. CTP: 2-C-Methyl-D-erythritol 4-phosphate cytidylyltransferase, EC 2.7.7.60
   CTP + 2-C-methyl-D-erythritol4-phosphate ⇌ PPi + 4--cytidine5-diphospho-2-C-methyl-D-erythritol  (cytosol)

11. ATP: 4-(Cytidine 5'-diphospho)-2-C-methyl-D-erythritol, EC 2.7.1.148
   ATP + 4--cytidine5-diphospho-2-C-methyl-D-erythritol ⇌ ADP + 2-phospho-4--cytidine5-diphospho-2-C-methyl-D-erythritol  (cytosol)

12. 2-Phospho-4-(cytidine 5'-diphospho)-2-C-methyl-D-erythritol, EC 4.6.1.12
   CMP + 2-C-methyl-D-erythritol2-4-cyclodiphosphate → 2-phospho-4--cytidine5-diphospho-2-C-methyl-D-erythritol  (cytosol)

13. 1-Deoxy-D-xylulose-5-phosphate isomeroreductase, EC 1.1.1.267
   NADP + 2-C-methyl-D-erythritol4-phosphate ⇌ NADPH + H+ + 1-deoxy-D-xylulose5-phosphate  (cytosol)

14. (E)-4-hydroxy-3-methylbut-2-en-1-yl-diphosphate:oxidized ferredoxinoxidoreductase (hydrating), EC 1.17.7.1
   2-C-methyl-D-erythritol2-4-cyclodiphosphate + 2 Reducedferredoxin ⇌ H2O + 1-Hydroxy-2-methyl-2-butenyl 4-diphosphate + 2 Oxidizedferredoxin  (cytosol)

15. isopentenyl-diphosphate:NAD(P)+ oxidoreductase, EC 1.17.1.2
   NADPH + H+ + 1-Hydroxy-2-methyl-2-butenyl 4-diphosphate → H2O + NADP + Isopentenyldiphosphate  (cytosol)

16. 1-hydroxy-2-methyl-2-(E)-butenyl 4-diphosphate reductase (dmpp), EC 1.17.1.2
   NADH + H+ + 1-Hydroxy-2-methyl-2-butenyl 4-diphosphate → H2O + NAD + DMAPP  (cytosol)

Subsystem: Terpenoid backbone biosynthesis